Araha.21058s0001 targets
Arabidopsis halleri, PlantRegMap

Method: promoter motif matches that lie in conserved elements or pass the FunTFBS conservation filter

Targets with a functional binding site (FunTFBS) (42):
Araha.2690s0003, Araha.13019s0002, Araha.21305s0009, Araha.6810s0003, Araha.0118s0004, Araha.21824s0001, Araha.28943s0003, Araha.15891s0001, Araha.18528s0005, Araha.13660s0009, Araha.1602s0011, Araha.15091s0004, Araha.11900s0006, Araha.16357s0003, Araha.3105s0039, Araha.3034s0008, Araha.7989s0007, Araha.28944s0004, Araha.22441s0001, Araha.18004s0005, Araha.0298s0004, Araha.11630s0022, Araha.11615s0005, Araha.12786s0005, Araha.0437s0001,
Araha.6542s0003, Araha.22085s0001, Araha.14613s0001, Araha.11357s0007, Araha.10371s0011, Araha.29475s0005, Araha.7369s0014, Araha.4280s0008, Araha.7279s0007, Araha.2017s0004, Araha.17390s0007, Araha.4538s0025, Araha.5667s0004, Araha.2459s0002, Araha.25676s0012, Araha.10136s0007, Araha.25051s0007

Targets with a motif in a conserved element (126):
Araha.3975s0002 Araha.1306s0006 Araha.19926s0002 Araha.6366s0010 Araha.23368s0001 Araha.3287s0004 Araha.5259s0003 Araha.4309s0017 Araha.0971s0021 Araha.5675s0006 Araha.15805s0003 Araha.11949s0004 Araha.7365s0004 Araha.1835s0011 Araha.54009s0001 Araha.32332s0004 Araha.17267s0002 Araha.8117s0003 Araha.10976s0017 Araha.3974s0002 Araha.31673s0008 Araha.4753s0001 Araha.23826s0002 Araha.21283s0004 Araha.4881s0005
Araha.4965s0005 Araha.18525s0001 Araha.13104s0005 Araha.9453s0002 Araha.17825s0009 Araha.2471s0002 Araha.0971s0022 Araha.5618s0005 Araha.8974s0002 Araha.12364s0002 Araha.5498s0018 Araha.4168s0005 Araha.4512s0001 Araha.1918s0012 Araha.4706s0029 Araha.18894s0009 Araha.31973s0004 Araha.0687s0009 Araha.6161s0009 Araha.18293s0004 Araha.2056s0003 Araha.7400s0005 Araha.3845s0004 Araha.0665s0005 Araha.8952s0001
Araha.3417s0004 Araha.15294s0002 Araha.5498s0019 Araha.0425s0020 Araha.1852s0002 Araha.3451s0007 Araha.8926s0004 Araha.12988s0002 Araha.9216s0003 Araha.0602s0017 Araha.10656s0016 Araha.6102s0006 Araha.27810s0008 Araha.12605s0011 Araha.9462s0004 Araha.16804s0017 Araha.45777s0002 Araha.6257s0001 Araha.4365s0001 Araha.19888s0006 Araha.16400s0001 Araha.1971s0015 Araha.0473s0002 Araha.47494s0004 Araha.1412s0004
Araha.5588s0004 Araha.16433s0001 Araha.8312s0004 Araha.10973s0014 Araha.7100s0006 Araha.0439s0004 Araha.12691s0002 Araha.4414s0012 Araha.6003s0010 Araha.16688s0008 Araha.10536s0002 Araha.21362s0004 Araha.2759s0003 Araha.3845s0005 Araha.7962s0011 Araha.2977s0006 Araha.17718s0003 Araha.6365s0004 Araha.19538s0002 Araha.0403s0011 Araha.13135s0003 Araha.38479s0005 Araha.11909s0002 Araha.1020s0002 Araha.6174s0004
Araha.66739s0003 Araha.0447s0005 Araha.2632s0001 Araha.9679s0002 Araha.5599s0009 Araha.1295s0003 Araha.17452s0002 Araha.5259s0004 Araha.13048s0006 Araha.6867s0001 Araha.25099s0002 Araha.13949s0002 Araha.13516s0015 Araha.7562s0002 Araha.0687s0008 Araha.2471s0012 Araha.2605s0002 Araha.3284s0022 Araha.46068s0002 Araha.3284s0021 Araha.0602s0016 Araha.6161s0004 Araha.0034s0005 Araha.3774s0004 Araha.15563s0001
Araha.16775s0001
